Organism: Candidatus Rhodobacter oscarellae. Proteins placed by automatic annotation (unreviewed entries).

Sub-pathway: 2-oxobutanoate from pyruvate
Step 1 of 3: (R)-citramalate synthase (EC 2.3.3.21). Genes: AIOL_002491 (A0A0J9E3Z2)
  pyruvate + acetyl-CoA + H2O = (3R)-citramalate + CoA + H(+) [RHEA:19045]

Sub-pathway: L-isoleucine from 2-oxobutanoate
Step 1 of 4: acetolactate synthase (EC 2.2.1.6). Genes: AIOL_002016 (A0A0J9GU25), AIOL_002021 (A0A0J9GU30)
  2 pyruvate + H(+) = (2S)-2-acetolactate + CO2 [RHEA:25249]
Step 2 of 4: ketol-acid reductoisomerase (NADP(+)) (EC 1.1.1.86); ketol-acid reductoisomerase [NAD(P)(+)] (EC 1.1.1.383). Genes: ilvC (AIOL_001725, A0A0J9E4L6)
  (2R)-2,3-dihydroxy-3-methylbutanoate + NADP(+) = (2S)-2-acetolactate + NADPH + H(+) [RHEA:22068]
  (2R,3R)-2,3-dihydroxy-3-methylpentanoate + NADP(+) = (S)-2-ethyl-2-hydroxy-3-oxobutanoate + NADPH + H(+) [RHEA:13493]
Step 3 of 4: dihydroxy-acid dehydratase (EC 4.2.1.9). Genes: ilvD (AIOL_002644, A0A0J9E7C0), ilvD (AIOL_004078, A0A0J9E8K4)
  (2R)-2,3-dihydroxy-3-methylbutanoate = 3-methyl-2-oxobutanoate + H2O [RHEA:24809]
  (2R,3R)-2,3-dihydroxy-3-methylpentanoate = (S)-3-methyl-2-oxopentanoate + H2O [RHEA:27694]
Step 4 of 4: branched-chain-amino-acid transaminase (EC 2.6.1.42). Genes: ilvE (AIOL_004692, A0A0J9EDA7)
  L-isoleucine + 2-oxoglutarate = (S)-3-methyl-2-oxopentanoate + L-glutamate [RHEA:24801]
  L-valine + 2-oxoglutarate = 3-methyl-2-oxobutanoate + L-glutamate [RHEA:24813]
  L-leucine + 2-oxoglutarate = 4-methyl-2-oxopentanoate + L-glutamate [RHEA:18321]

Pathway: L-isoleucine biosynthesis (amino-acid biosynthesis) in Candidatus Rhodobacter oscarellae.
